Biotin biosynthesis in Actinoplanes italicus

Class: Cofactor biosynthesis. Proteins placed by automatic annotation (unreviewed entries).

Sub-pathway: 7,8-diaminononanoate from 8-amino-7-oxononanoate (SAM route)
Step 1 of 1: adenosylmethionine--8-amino-7-oxononanoate transaminase (EC 2.6.1.62). Genes: bioA (CLV67_114109, A0A2T0K4V2)
  (8S)-8-amino-7-oxononanoate + S-adenosyl-L-methionine = S-adenosyl-4-methylsulfanyl-2-oxobutanoate + (7R,8S)-7,8-diammoniononanoate [RHEA:16861]

Sub-pathway: biotin from 7,8-diaminononanoate
Step 1 of 2: dethiobiotin synthase (EC 6.3.3.3). Genes: bioD (CLV67_106196, A0A2T0KDQ6)
  (7R,8S)-7,8-diammoniononanoate + CO2 + ATP = (4R,5S)-dethiobiotin + ADP + phosphate + 3 H(+) [RHEA:15805]
Step 2 of 2: biotin synthase (EC 2.8.1.6). Genes: bioB (CLV67_106194, A0A2T0KDW4)
  (4R,5S)-dethiobiotin + (sulfur carrier)-SH + 2 reduced [2Fe-2S]-[ferredoxin] + 2 S-adenosyl-L-methionine = (sulfur carrier)-H + biotin + 2 5'-deoxyadenosine + 2 L-methionine + 2 oxidized [2Fe-2S]-[ferredoxin] [RHEA:22060]
